One subsystem of Lactobacillus helsingborgensis strain Bma5 (Tjmoutinho/Lactobacillus), a genome-scale metabolic model of Lactobacillus helsingborgensis: 19 reactions and 15 genes.
The model file names no subsystems; reactions are grouped by the subsystem or pathway that their identifiers have in BiGG, VMH, KEGG or MetaCyc, so a group may be only a fragment of its pathway.

reaction | equation | compartment | EC | gene rule | PMID
3-O-alpha-D-Galactosyl-1D-myo-inositol galactohydrolase | H2O + Galactinol <=> Galactose + L-Inositol | cytosol | 3.2.1.22 | 1218494_._3_._peg_._278 | -
Epimelibiose galactohydrolase | H2O + Epimelibiose <=> Galactose + D-Mannose | cytosol | 3.2.1.22 | 1218494_._3_._peg_._278 | -
melibiose galactohydrolase | H2O + Melibiose <=> D-Glucose + Galactose | cytosol | 3.2.1.22 | 1218494_._3_._peg_._278 | -
Galactosylglycerol galactohydrolase | H2O + Galactosylglycerol <=> Glycerol + Galactose | cytosol | 3.2.1.22 | 1218494_._3_._peg_._278 | -
ATP:D-galactose 1-phosphotransferase | ATP + Galactose <=> ADP + H+ + D-Galactose 1-phosphate | cytosol | 2.7.1.6 | 1218494_._3_._peg_._1384 | -
UTP:alpha-D-galactose-1-phosphate uridylyltransferase | UTP + D-Galactose 1-phosphate <=> PPi + UDP-galactose | cytosol | 2.7.7.10 | 1218494_._3_._peg_._1383 or 1218494_._3_._peg_._353 | -
UDPglucose 4-epimerase | UDP-glucose <=> UDP-galactose | cytosol | 5.1.3.2 | 1218494_._3_._peg_._511 | -
Melibiitol galactohydrolase | H2O + Melibiitol <=> Galactose + Sorbitol | cytosol | 3.2.1.22 | 1218494_._3_._peg_._278 | -
D-Galactose 6-phosphate ketol-isomerase | 6-Phospho-D-galactose <=> D-Tagatose 6-phosphate | cytosol | 5.3.1.26 | 1218494_._3_._peg_._526 or 1218494_._3_._peg_._527 | -
UTP:D-Tagatose 6-phosphate 1-phosphotransferase | UTP + D-Tagatose 6-phosphate <=> UDP + H+ + D-Tagatose 1,6-biphosphate | cytosol | 2.7.1.11 | 1218494_._3_._peg_._1868 or 1218494_._3_._peg_._1869 | -
CTP:D-Tagatose 6-phosphate 1-phosphotransferase | CTP + D-Tagatose 6-phosphate <=> H+ + CDP + D-Tagatose 1,6-biphosphate | cytosol | 2.7.1.11 | 1218494_._3_._peg_._1868 or 1218494_._3_._peg_._1869 | -
ATP:D-tagatose-6-phosphate 1-phosphotransferase | ATP + D-Tagatose 6-phosphate <=> ADP + H+ + D-Tagatose 1,6-biphosphate | cytosol | 2.7.1.11, 2.7.1.144, 2.7.1.56 | 1218494_._3_._peg_._1612 or 1218494_._3_._peg_._947 or (1218494_._3_._peg_._1868 or 1218494_._3_._peg_._1869) or 1218494_._3_._peg_._1384 | -
ITP:D-Tagatose 6-phosphate 1-phosphotransferase | ITP + D-Tagatose 6-phosphate <=> H+ + IDP + D-Tagatose 1,6-biphosphate | cytosol | 2.7.1.11 | 1218494_._3_._peg_._1868 or 1218494_._3_._peg_._1869 | -
D-tagatose 1,6-bisphosphate D-glyceraldehyde-3-phosphate-lyase (glycerone-phosphate-forming) | D-Tagatose 1,6-biphosphate <=> Glycerone-phosphate + Glyceraldehyde3-phosphate | cytosol | 4.1.2.40 | 1218494_._3_._peg_._537 | -
Galactitol-1-phosphate:NAD oxidoreductase | NAD + Galactitol 1-phosphate <=> NADH + H+ + D-Tagatose 6-phosphate | cytosol | 1.1.1.-, 1.1.1.251 | (1218494_._3_._peg_._200 or 1218494_._3_._peg_._337) or (1218494_._3_._peg_._200 or 1218494_._3_._peg_._337) | -
a-galactosidase (stachyose) | H2O + Stachyose => Galactose + Melitose | cytosol | 3.2.1.22 | 1218494_._3_._peg_._278 | -
Raffinose galactohydrolase | H2O + Melitose => Sucrose + Galactose | cytosol | 3.2.1.22 | 1218494_._3_._peg_._278 | -
sucrose glucohydrolase | H2O + Sucrose => D-Glucose + D-Fructose | cytosol | 3.2.1.10, 3.2.1.20, 3.2.1.48 | 1218494_._3_._peg_._1777 | -
rxn03838 | H2O + Manninotriose => Galactose + Melibiose | cytosol | 3.2.1.22 | 1218494_._3_._peg_._278 | -

Subsystem: Galactose metabolism